Streptomycin biosynthesis - Amycolatopsis mongoliensis
KEGG pathway amog00521
Organism: Amycolatopsis mongoliensis (Prokaryotes > Bacteria > Actinomycetota > Amycolatopsis)
Derived from the reference map by orthology, which does not show that the pathway is active here.
Class: Metabolism > Biosynthesis of other secondary metabolites

Streptomycin is an aminocyclitol-aminoglycoside antibiotic produced by Streptomyces griseus. Streptomycin consists of aminocyclitol (streptidine), 6-deoxyhexose (streptose), and N-methyl-L-glucosamine moieties, which are formed by independent biosynthetic pathways. All of the moieties are derived from D-glucose. The streptidine moiety is synthesized via myo-inositol, which is then oxidized at C-1 and transaminated to give scyllo-inosamine. After phosphorylation, the compound is transamidinated by arginine. The same procedure is repeated at the C-3 position. The streptose moiety is made from D-glucose via a dTDP-glucose pathway. The exact biosynthetic route for the N-methyl-L-glucosamine moiety is unknown, though the biosynthetic gene cluster have been proposed.

## dTDP-L-Rha biosynthesis, Glc-1P => dTDP-L-Rha (module M00793, complete in this genome)
(1) D-Glucose 1-phosphate => dTDP-glucose. dTTP + D-Glucose 1-phosphate <=> Diphosphate + dTDP-glucose (R02328, EC 2.7.7.24). Catalysed by glucose-1-phosphate thymidylyltransferase: rfbA (QRX60_08320), rfbA (QRX60_49130).
(2) dTDP-glucose => dTDP-4-oxo-6-deoxy-D-glucose. dTDP-glucose <=> dTDP-4-oxo-6-deoxy-D-glucose + H2O (R06513, EC 4.2.1.46). Catalysed by dTDP-glucose 4,6-dehydratase: rfbB (QRX60_06260), rfbB (QRX60_49135).
(3) dTDP-4-oxo-6-deoxy-D-glucose <=> dTDP-4-dehydro-beta-L-rhamnose (R06514, EC 5.1.3.13). Catalysed by dTDP-4-dehydrorhamnose 3,5-epimerase: QRX60_08420.
(4) dTDP-4-dehydro-beta-L-rhamnose => dTDP-L-rhamnose. dTDP-L-rhamnose + NADP+ <=> dTDP-4-dehydro-beta-L-rhamnose + NADPH + H+ (R02777, EC 1.1.1.133). Catalysed by dTDP-4-dehydrorhamnose reductase: rfbD (QRX60_06255).

## Further reactions
  D-Glucose 6-phosphate <=> 1D-myo-Inositol 3-phosphate (R07324, EC 5.5.1.4). Catalysed by myo-inositol-1-phosphate synthase: QRX60_11975, QRX60_50665.
  1D-myo-Inositol 3-phosphate => myo-Inositol. 1D-myo-Inositol 3-phosphate + H2O <=> myo-Inositol + Orthophosphate (R01187, EC 3.1.3.25). Catalysed by myo-inositol-1(or 4)-monophosphatase: QRX60_08690, QRX60_17200, QRX60_26805.
  myo-Inositol => 2,4,6/3,5-Pentahydroxycyclohexanone. myo-Inositol + NAD+ <=> 2,4,6/3,5-Pentahydroxycyclohexanone + NADH + H+ (R01183, EC 1.1.1.18). Catalysed by myo-inositol 2-dehydrogenase / D-chiro-inositol 1-dehydrogenase: QRX60_01255.
  D-Glucose => D-Glucose 6-phosphate. ATP + D-Glucose <=> ADP + D-Glucose 6-phosphate (R00299, EC 2.7.1.2). Catalysed by glucokinase: QRX60_23775, QRX60_25985.

## Modules complete in this genome
  dTDP-L-Rha biosynthesis, Glc-1P => dTDP-L-Rha (M00793)
